Sec pathway in Tritonibacter mobilis F1926

Genome GCF_000376545.2 (Alphaproteobacteria); 8 of 9 orthologous groups present.

- SecA, Preprotein translocase subunit SecA (COG0653): K529_RS14855 (WP_005607793.1, 897 aa)
- SecB, Preprotein translocase subunit SecB (COG1952): K529_RS14560 (WP_005616123.1, 163 aa)
- SecE, Preprotein translocase subunit SecE (COG0690): K529_RS00845 (WP_005621023.1, 65 aa)
- SecG, Protein translocase subunit SecG (COG1314): K529_RS04205 (WP_005620852.1, 121 aa)
- SecY, Preprotein translocase subunit SecY (COG0201): K529_RS01110 (WP_005621816.1, 454 aa)
- Srp, Signal recognition particle GTPase Srp/Ffh (COG0541): K529_RS12520 (WP_005618205.1, 514 aa)
- FtsY, Signal recognition particle GTPase FtsY (COG0552): K529_RS04365 (WP_046002468.1, 388 aa)
- YidC, Membrane protein insertase Oxa1/YidC/SpoIIIJ (COG0706): K529_RS01265 (WP_046002749.1, 611 aa), K529_RS19710 (WP_110590776.1, 1353 aa)
Not found in this genome: Oxa1 (COG1422)
